Pathway: Phosphotransferase system (PTS) - Thiomonas intermedia
KEGG pathway tin02060
Organism: Thiomonas intermedia (Prokaryotes > Bacteria > Betaproteobacteria > Thiomonas)
Genes are placed on KEGG's reference pathway by orthology. The organism may not use every step.
Class: Environmental Information Processing > Membrane transport

Interactions and regulation (reference wiring, genes placed by orthology)
  Key: -> activation, -| inhibition, => induced expression, =| repressed expression, --- binding, -+- dissociation, ..> indirect effect, -/- lost interaction, ... state change.
  Tint_0813 [ptsI] -> Tint_0825 [ptsH] (phosphorylation)
  Tint_0825 [ptsH] -> Tint_0826 [manXa] (phosphorylation)
  Tint_0826 [manXa] is linked to D-Mannose 6-phosphate (relation type not given)
  Tint_0813 [ptsI] -> Tint_2174 [fruB]/Tint_0825 [ptsH] (phosphorylation)
  Tint_2174 [fruB]/Tint_0825 [ptsH] -> Tint_2176 [fruA] (phosphorylation)
  D-Mannose is linked to Tint_0826 [manXa] (relation type not given)
  Tint_2175 [fruK] is linked to beta-D-Fructose 1,6-bisphosphate (relation type not given)
  Nitrogen is linked to Tint_0032 [ptsN] (relation type not given)

Genes
  Tint_0813: phosphoenolpyruvate-protein phosphotransferase [K08483; EC 2.7.3.9]
  Tint_0825: Phosphotransferase system, phosphocarrier protein HPr [K02784]
  Tint_0826: PTS system fructose subfamily IIA component [K02793; EC 2.7.1.191]
  Tint_2174: phosphoenolpyruvate-protein phosphotransferase [K23993; EC 2.7.3.9, 2.7.1.202]
  Tint_2176: PTS system, fructose subfamily, IIC subunit [K02770; EC 2.7.1.202]
  Tint_2175: 1-phosphofructokinase [K00882; EC 2.7.1.56]
  Tint_0032: putative PTS IIA-like nitrogen-regulatory protein PtsN [K02806; EC 2.7.1.-]
